Pyridoxal 5'-phosphate salvage in Mycobacterium dioxanotrophicus

Class: Cofactor metabolism. Proteins placed by automatic annotation (unreviewed entries).

Sub-pathway: pyridoxal 5'-phosphate from pyridoxine 5'-phosphate
Step 1 of 1: pyridoxal 5'-phosphate synthase (EC 1.4.3.5). Genes: pdxH (BTO20_29685, A0A1Y0CA87)
  pyridoxine 5'-phosphate + O2 = pyridoxal 5'-phosphate + H2O2 [RHEA:15149]
  pyridoxamine 5'-phosphate + O2 + H2O = pyridoxal 5'-phosphate + H2O2 + NH4(+) [RHEA:15817]
